# Protein export - Alloalcanivorax dieselolei
KEGG pathway adi03060
Organism: Alloalcanivorax dieselolei (Prokaryotes > Bacteria > other Gammaproteobacteria > Alloalcanivorax)
The steps and any description are KEGG's general ones. This genome's genes are matched to them by orthology.
Class: Genetic Information Processing > Folding, sorting and degradation

[Genes]
secY (B5T_03775): Preprotein translocase SecY subunit [K03076]
secE (B5T_03808): Preprotein translocase subunit sece [K03073]
B5T_03861: Preprotein translocase SecG subunit, putative [K03075]
secD (B5T_03675): Preprotein translocase SecD subunit [K03072]
secF (B5T_03674): Preprotein translocase SecF subunit [K03074]
secD (B5T_02412): Protein-export translocase protein [K12257]
yajC (B5T_03676): Preprotein translocase, YajC subunit [K03210]
yidC (B5T_04447): Membrane protein oxaA [K03217]
secA (B5T_03479): Protein translocase subunit secA [K03070; EC 7.4.2.8]
secB (B5T_00612): Protein-export protein secB [K03071]
ffh (B5T_01416): Signal recognition particle protein [K03106; EC 3.6.5.4]
ftsY (B5T_00234): cell division transporter substrate-binding protein FtsY [K03110]
arsA (B5T_02029): Arsenite-activated ATPase subfamily [K01551; EC 7.3.2.7, 7.3.-.-]
tatA (B5T_00632): Sec-independent protein translocase protein tatA/E [K03116]
tatB (B5T_00631): Twin arginine-targeting protein translocase TatB, putative [K03117]
tatC (B5T_00630): Twin arginine-targeting protein translocase TatC [K03118]
B5T_00837: Peptidase S26A, signal peptidase I [K03100; EC 3.4.21.89]
lepB (B5T_01536): Signal peptidase I [K03100; EC 3.4.21.89]
B5T_03721: Lipoprotein signal peptidase 2 [K03101; EC 3.4.23.36]
